EMBL GEMs Desulfovibrio magneticus RS 1: Nitrogen metabolism
Organism: Desulfovibrio magneticus RS 1
9 reactions and 9 genes.
The model file names no subsystems; reactions are grouped by the subsystem or pathway that their identifiers have in BiGG, VMH, KEGG or MetaCyc, so a group may be only a fragment of its pathway.

- Agmatine + H2O -> H+ + Ammonium + N-Carbamoylputrescine in the cytosol. Agmatine deaminase (EC 3.5.3.12), encoded by WP_012749638.1.
- 2 H+ + 2 H2O + N-Carbamoylputrescine -> Bicarbonate + Ammonium + Putrescine in the cytosol. N-carbamoylputrescine amidohydrolase, encoded by WP_015859817.1.
- Allantoin + H2O -> Allantoate + H+ in the cytosol. Allantoinase (EC 3.5.2.5), encoded by WP_012749950.1.
- CO2 + H2O <-> Carbonic acid in the cytosol. Carboxylic acid dissociation, encoded by WP_012749644.1.
- 2 H+ + 2 Nitric oxide + 2 Rubredoxin reduced -> H2O + Nitrous oxide + 2 Rubredoxin oxidized in the cytosol. Nitric oxide reductase (rubredoxin), encoded by WP_006922553.1 and WP_043601845.1.
- H+ + Nitrous oxide + NADH -> H2O + NAD+ + Nitrogen in the cytosol. Nitrous oxide reductase (nadh) (EC 1.7.99.6), encoded by WP_015862173.1.
- 3 Menaquinol 8 [cytosol] + 2 H+ [periplasm] + Nitrite [periplasm] -> 3 Menaquinone 8 [cytosol] + 2 H2O [periplasm] + Ammonium [periplasm]. Nitrite Reductase (Menaquinole-8, periplasm), encoded by WP_012750219.1 and WP_012750220.1.
- 8 H+ + Nitrite + 6 Periplasmic cytochromes c type - reduced -> 2 H2O + Ammonium + 6 Periplasmic cytochromes c type oxidized in the periplasm. Nitrite reductase (cytochrome) periplasmic, encoded by WP_012750220.1.
- 2 H+ + H2O + (-)-Ureidoglycolate -> CO2 + Glyoxylate + 2 Ammonium in the cytosol. Ureidoglycolate hydrolase (EC 3.5.3.19), no gene assigned.

Genes: WP_012749638.1, WP_012749950.1, WP_015859817.1, WP_012749644.1, WP_015862173.1, WP_006922553.1, WP_043601845.1, WP_012750219.1, WP_012750220.1